# Cell cycle organisation > DNA replication > telomere replication > telomerase ribonucleoprotein complex

Organism: Physcomitrium patens
Source: MapMan bin assignment (PLAZA 5.0)

Cell cycle organisation > DNA replication > telomere replication > telomerase ribonucleoprotein complex > reverse transcriptase protein component TERT (1):
LOC112282743

Cell cycle organisation > DNA replication > telomere replication > telomerase ribonucleoprotein complex > associated component POT (1):
LOC112295609

Cell cycle organisation > DNA replication > telomere replication > telomerase ribonucleoprotein complex > associated TERT:POT-interacting component ARM (1):
- LOC112292020 (uncharacterized LOC112292020)

Identifier: 13.2.5.1
Parent bin: Cell cycle organisation > DNA replication > telomere replication
Child terms with annotated genes: Cell cycle organisation > DNA replication > telomere replication > telomerase ribonucleoprotein complex > reverse transcriptase protein component TERT (1); Cell cycle organisation > DNA replication > telomere replication > telomerase ribonucleoprotein complex > associated component POT (1); Cell cycle organisation > DNA replication > telomere replication > telomerase ribonucleoprotein complex > associated TERT:POT-interacting component ARM (1)
